A KEGG organism pathway
Organism: Tenacibaculum jejuense (Prokaryotes > Bacteria > Bacteroidota > Tenacibaculum)
Genes are placed on KEGG's reference pathway by orthology. The organism may not use every step.

## Reaction sequence 1
Step 1: D-Glucose 1-phosphate => dTDP-glucose. dTTP + D-Glucose 1-phosphate <=> Diphosphate + dTDP-glucose (R02328, EC 2.7.7.24). Catalysed by glucose-1-phosphate thymidylyltransferase: TJEJU_0045, rmlA (TJEJU_1158).
Step 2: dTDP-glucose => dTDP-4-oxo-6-deoxy-D-glucose. dTDP-glucose <=> dTDP-4-oxo-6-deoxy-D-glucose + H2O (R06513, EC 4.2.1.46). Catalysed by dTDP-glucose 4,6-dehydratase: rmlB (TJEJU_1161).
Step 3: dTDP-4-oxo-6-deoxy-D-glucose <=> dTDP-4-dehydro-beta-L-rhamnose (R06514, EC 5.1.3.13). Catalysed by dTDP-4-dehydrorhamnose 3,5-epimerase: TJEJU_1159.
Step 4: dTDP-4-dehydro-beta-L-rhamnose => dTDP-L-rhamnose. dTDP-L-rhamnose + NADP+ <=> dTDP-4-dehydro-beta-L-rhamnose + NADPH + H+ (R02777, EC 1.1.1.133). Catalysed by dTDP-4-dehydrorhamnose reductase: rmlD (TJEJU_1160).

## Further reactions
- D-Glucose 1-phosphate <=> D-Glucose 6-phosphate (R08639, EC 5.4.2.2). Catalysed by phosphoglucomutase: pgcA (TJEJU_1973).

This pathway is Streptomycin biosynthesis - Tenacibaculum jejuense.
KEGG pathway tje00521
Class: Metabolism > Biosynthesis of other secondary metabolites

## Modules complete in this genome
- dTDP-L-Rha biosynthesis, Glc-1P => dTDP-L-Rha (M00793)
